Pathway: Lysine biosynthesis - Amycolatopsis bartoniae
KEGG pathway abar00300
Organism: Amycolatopsis bartoniae (Prokaryotes > Bacteria > Actinomycetota > Amycolatopsis)
Genes are placed on KEGG's reference pathway by orthology. The organism may not use every step.
Class: Metabolism > Amino acid metabolism

Lysine biosynthesis, succinyl-DAP pathway, aspartate => lysine (module M00016, complete in this genome)
Step 1: L-Aspartate => 4-Phospho-L-aspartate. ATP + L-Aspartate <=> ADP + 4-Phospho-L-aspartate (R00480, EC 2.7.2.4). Catalysed by aspartate kinase: AMYBAR_007019.
Step 2: 4-Phospho-L-aspartate => L-Aspartate 4-semialdehyde. L-Aspartate 4-semialdehyde + Orthophosphate + NADP+ <=> 4-Phospho-L-aspartate + NADPH + H+ (R02291, EC 1.2.1.11). Catalysed by aspartate-semialdehyde dehydrogenase: AMYBAR_007018.
Step 3: L-Aspartate 4-semialdehyde => (2S,4S)-4-Hydroxy-2,3,4,5-tetrahydrodipicolinate. L-Aspartate 4-semialdehyde + Pyruvate <=> (2S,4S)-4-Hydroxy-2,3,4,5-tetrahydrodipicolinate + H2O (R10147, EC 4.3.3.7). Catalysed by 4-hydroxy-tetrahydrodipicolinate synthase: dapA (AMYBAR_002062), AMYBAR_003814, AMYBAR_003926, AMYBAR_004374, AMYBAR_005312.
Step 4: (2S,4S)-4-Hydroxy-2,3,4,5-tetrahydrodipicolinate => 2,3,4,5-Tetrahydrodipicolinate. 2,3,4,5-Tetrahydrodipicolinate + NAD+ + H2O <=> (2S,4S)-4-Hydroxy-2,3,4,5-tetrahydrodipicolinate + NADH + H+ (R04198, EC 1.17.1.8). Catalysed by 4-hydroxy-tetrahydrodipicolinate reductase: dapB (AMYBAR_002046). Alternatively: 2,3,4,5-Tetrahydrodipicolinate + NADP+ + H2O <=> (2S,4S)-4-Hydroxy-2,3,4,5-tetrahydrodipicolinate + NADPH + H+ (R04199, EC 1.17.1.8). Catalysed by 4-hydroxy-tetrahydrodipicolinate reductase: dapB.
Step 5: 2,3,4,5-Tetrahydrodipicolinate => N-Succinyl-2-L-amino-6-oxoheptanedioate. Succinyl-CoA + 2,3,4,5-Tetrahydrodipicolinate + H2O <=> CoA + N-Succinyl-2-L-amino-6-oxoheptanedioate (R04365, EC 2.3.1.117). Catalysed by 2,3,4,5-tetrahydropyridine-2,6-dicarboxylate N-succinyltransferase: dapD (AMYBAR_000941).
Step 6: N-Succinyl-2-L-amino-6-oxoheptanedioate <=> N-Succinyl-LL-2,6-diaminoheptanedioate. N-Succinyl-LL-2,6-diaminoheptanedioate + 2-Oxoglutarate <=> N-Succinyl-2-L-amino-6-oxoheptanedioate + L-Glutamate (R04475, EC 2.6.1.17). Catalysed by acetylornithine/N-succinyldiaminopimelate aminotransferase: AMYBAR_002244; N-succinyldiaminopimelate aminotransferase: AMYBAR_000375.
Step 7: N-Succinyl-LL-2,6-diaminoheptanedioate => LL-2,6-Diaminoheptanedioate. N-Succinyl-LL-2,6-diaminoheptanedioate + H2O <=> Succinate + LL-2,6-Diaminoheptanedioate (R02734, EC 3.5.1.18). Catalysed by succinyl-diaminopimelate desuccinylase: dapE (AMYBAR_000943).
Step 8: LL-2,6-Diaminoheptanedioate <=> meso-2,6-Diaminoheptanedioate (R02735, EC 5.1.1.7). Catalysed by diaminopimelate epimerase: dapF (AMYBAR_005717).
Step 9: meso-2,6-Diaminoheptanedioate => L-Lysine. meso-2,6-Diaminoheptanedioate <=> L-Lysine + CO2 (R00451, EC 4.1.1.20). Catalysed by diaminopimelate decarboxylase: lysA (AMYBAR_001296), AMYBAR_004958, AMYBAR_006058, lysA (AMYBAR_006640).

Further reactions
  2-Oxoadipate <=> L-2-Aminoadipate. L-2-Aminoadipate + 2-Oxoglutarate <=> 2-Oxoadipate + L-Glutamate (R01939, EC 2.6.1.39). Catalysed by 2-aminoadipate transaminase: AMYBAR_007375.
  meso-2,6-Diaminoheptanedioate => UDP-N-acetylmuramoyl-L-alanyl-gamma-D-glutamyl-meso-2,6-diaminopimelate. ATP + UDP-N-acetylmuramoyl-L-alanyl-D-glutamate + meso-2,6-Diaminoheptanedioate <=> ADP + Orthophosphate + UDP-N-acetylmuramoyl-L-alanyl-gamma-D-glutamyl-meso-2,6-diaminopimelate (R02788, EC 6.3.2.13). Catalysed by UDP-N-acetylmuramoyl-L-alanyl-D-glutamate--2,6-diaminopimelate ligase: AMYBAR_002100.
  UDP-N-acetylmuramoyl-L-alanyl-gamma-D-glutamyl-meso-2,6-diaminopimelate => UDP-N-acetylmuramoyl-L-alanyl-D-glutamyl-6-carboxy-L-lysyl-D-alanyl-D-alanine. ATP + UDP-N-acetylmuramoyl-L-alanyl-gamma-D-glutamyl-meso-2,6-diaminopimelate + D-Alanyl-D-alanine <=> ADP + Orthophosphate + UDP-N-acetylmuramoyl-L-alanyl-D-glutamyl-6-carboxy-L-lysyl-D-alanyl-D-alanine (R04617, EC 6.3.2.10). Catalysed by UDP-N-acetylmuramoyl-tripeptide--D-alanyl-D-alanine ligase: murF (AMYBAR_002101).
  L-Homoserine <=> L-Aspartate 4-semialdehyde. L-Homoserine + NAD+ <=> L-Aspartate 4-semialdehyde + NADH + H+ (R01773, EC 1.1.1.3). Catalysed by homoserine dehydrogenase: AMYBAR_001297.
  L-Homoserine <=> L-Aspartate 4-semialdehyde. L-Homoserine + NADP+ <=> L-Aspartate 4-semialdehyde + NADPH + H+ (R01775, EC 1.1.1.3). Catalysed by homoserine dehydrogenase: AMYBAR_001297.

Modules complete in this genome
  Lysine biosynthesis, succinyl-DAP pathway, aspartate => lysine (M00016)
